Murein Recycling in Psychromonas hadalis ATCC BAA 638
Subsystem of EMBL GEMs Psychromonas hadalis ATCC BAA 638, a genome-scale metabolic model of Psychromonas hadalis ATCC BAA 638. It holds 30 reactions and 24 genes.
The model file names no subsystems; reactions are grouped by the subsystem or pathway that their identifiers have in BiGG, VMH, KEGG or MetaCyc, so a group may be only a fragment of its pathway.

- L-alanine-L-glutamate + H2O => L-Alanine + L-Glutamate in the cytosol. L-alanyl-gamma-L-glutamate peptidase (EC 3.4.13.18), encoded by WP_022941162.1.
- H2O + Two disacharide linked murein units, tripeptide crosslinked tetrapeptide (A2pm->D-ala) (middle of chain) => Two linked disacharide tetrapeptide and tripeptide murein units (uncrosslinked, middle of chain) in the periplasm. Murein D,D-endopeptidase (murein3px4p) (periplasm), encoded by WP_022940949.1.
- Two linked disacharide tetrapeptide and tripeptide murein units (uncrosslinked, middle of chain) => N-Acetyl-D-glucosamine(anhydrous)N-Acetylmuramyl-tripeptide + N-Acetyl-D-glucosamine(anhydrous)N-Acetylmuramyl-tetrapeptide in the periplasm. Murein lytic transglycosylase (murein4p3p) (periplasm), encoded by WP_022940578.1 or WP_022940854.1 or WP_022941808.1 or WP_022942587.1 or WP_028866522.1 or WP_028866665.1.
- N-Acetyl-D-glucosamine(anhydrous)N-Acetylmuramyl-tripeptide + H2O => L-alanine-D-glutamate-meso-2,6-diaminoheptanedioate + N-Acetyl-D-glucosamine(anhydrous)N-Acetylmuramic acid in the periplasm. N-Acetyl-D-glucosamine(anhydrous)N-Acetylmuramyl-tripeptide amidase (periplasm), encoded by WP_022942998.1.
- ATP [cytosol] + H2O [cytosol] + L-alanine-D-glutamate-meso-2,6-diaminoheptanedioate [periplasm] => L-alanine-D-glutamate-meso-2,6-diaminoheptanedioate [cytosol] + ADP [cytosol] + H+ [cytosol] + Phosphate [cytosol]. Tripeptide (LalaDgluMdap) transport via ABC system (periplasm), encoded by WP_022940362.1 and WP_022940363.1 and WP_022940364.1 and WP_022940365.1 and WP_022940366.1.
- L-alanine-D-glutamate-meso-2,6-diaminoheptanedioate + ATP + UDP-N-acetylmuramate => ADP + H+ + Phosphate + UDP-N-acetylmuramoyl-L-alanyl-D-gamma-glutamyl-meso-2,6-diaminopimelate in the cytosol. UDP-N-acetylmuramate:L-alanyl-gamma-D-glutamyl-meso-diaminopimelate ligase, encoded by WP_022940488.1.
- N-Acetyl-D-glucosamine(anhydrous)N-Acetylmuramic acid [periplasm] + H+ [periplasm] => N-Acetyl-D-glucosamine(anhydrous)N-Acetylmuramic acid [cytosol] + H+ [cytosol]. GlcNAc-anhMurNAc transport in via proton symport (periplasm), encoded by WP_022941296.1.
- N-Acetyl-D-glucosamine(anhydrous)N-Acetylmuramic acid + H2O => N-Acetyl-D-glucosamine + 1,6-anhydrous-N-Acetylmuramate in the cytosol. N-Acetyl-D-glucosamine(anhydrous)N-Acetylmuramyl beta -1,4-N-acetylglucosaminidase, encoded by WP_022940747.1.
- N-Acetyl-D-glucosamine + ATP => N-Acetyl-D-glucosamine 6-phosphate + ADP + H+ in the cytosol. N-acetylglucosamine kinase (EC 2.7.1.59), encoded by WP_022941557.1.
- 1,6-anhydrous-N-Acetylmuramate + ATP + H2O => N-acetylmuramate 6-phosphate + ADP + H+ in the cytosol. 1,6-anhydrous-N-Acetylmuramate kinase, encoded by WP_022942553.1.
- N-Acetyl-D-glucosamine(anhydrous)N-Acetylmuramyl-tripeptide [periplasm] + H+ [periplasm] => N-Acetyl-D-glucosamine(anhydrous)N-Acetylmuramyl-tripeptide [cytosol] + H+ [cytosol]. GlcNAc-anhMurNAc tripeptide transport in via proton symport (periplasm), encoded by WP_022941296.1.
- N-Acetyl-D-glucosamine(anhydrous)N-Acetylmuramyl-tripeptide + H2O => L-alanine-D-glutamate-meso-2,6-diaminoheptanedioate + N-Acetyl-D-glucosamine(anhydrous)N-Acetylmuramic acid in the cytosol. N-Acetyl-D-glucosamine(anhydrous)N-Acetylmuramyl-tripeptide amidase, encoded by WP_022940783.1.
- N-Acetyl-D-glucosamine(anhydrous)N-Acetylmuramyl-tripeptide + H2O => N-Acetyl-D-glucosamine + 1,6-anhydrous-N-Acetylmuramyl-tripeptide in the cytosol. N-Acetyl-D-glucosamine(anhydrous)N-Acetylmuramyl-tripeptide beta -1,4-N-acetylglucosaminidase, encoded by WP_022940747.1.
- 1,6-anhydrous-N-Acetylmuramyl-tripeptide + H2O => L-alanine-D-glutamate-meso-2,6-diaminoheptanedioate + 1,6-anhydrous-N-Acetylmuramate in the cytosol. Anhydrous-N-Acetylmuramyl-tripeptide amidase, encoded by WP_022940783.1.
- N-Acetyl-D-glucosamine(anhydrous)N-Acetylmuramyl-tetrapeptide + H2O => L-alanine-D-glutamate-meso-2,6-diaminoheptanedioate-D-alanine + N-Acetyl-D-glucosamine(anhydrous)N-Acetylmuramic acid in the periplasm. N-Acetyl-D-glucosamine(anhydrous)N-Acetylmuramyl-tetrapeptide amidase (periplasm), encoded by WP_022942998.1.
- ATP [cytosol] + H2O [cytosol] + L-alanine-D-glutamate-meso-2,6-diaminoheptanedioate-D-alanine [periplasm] => L-alanine-D-glutamate-meso-2,6-diaminoheptanedioate-D-alanine [cytosol] + ADP [cytosol] + H+ [cytosol] + Phosphate [cytosol]. Tetrapeptide (LalaDgluMdapDala) transport via ABC system (periplasm), encoded by WP_022940362.1 and WP_022940363.1 and WP_022940364.1 and WP_022940365.1 and WP_022940366.1.
- L-alanine-D-glutamate-meso-2,6-diaminoheptanedioate-D-alanine + ATP + UDP-N-acetylmuramate => ADP + H+ + Phosphate + UDP-N-acetylmuramoyl-L-alanyl-D-gamma-glutamyl-meso-2,6-diaminopimelate-D-alanine in the cytosol. UDP-N-acetylmuramate:L-alanyl-gamma-D-glutamyl-meso-diaminopimelate-D-alanine ligase, encoded by WP_022940488.1.
- H2O + UDP-N-acetylmuramoyl-L-alanyl-D-gamma-glutamyl-meso-2,6-diaminopimelate-D-alanine => D-Alanine + UDP-N-acetylmuramoyl-L-alanyl-D-gamma-glutamyl-meso-2,6-diaminopimelate in the cytosol. UDP-N-acetylmuramoyl-L-alanyl-D-gamma-glutamyl-meso-2,6-diaminopimelate-D-alanine L,D-carboxypeptidase, no gene assigned.
- N-Acetyl-D-glucosamine(anhydrous)N-Acetylmuramyl-tetrapeptide [periplasm] + H+ [periplasm] => N-Acetyl-D-glucosamine(anhydrous)N-Acetylmuramyl-tetrapeptide [cytosol] + H+ [cytosol]. GlcNAc-anhMurNAc tetrapeptide transport in via proton symport (periplasm), encoded by WP_022941296.1.
- N-Acetyl-D-glucosamine(anhydrous)N-Acetylmuramyl-tetrapeptide + H2O => L-alanine-D-glutamate-meso-2,6-diaminoheptanedioate-D-alanine + N-Acetyl-D-glucosamine(anhydrous)N-Acetylmuramic acid in the cytosol. N-Acetyl-D-glucosamine(anhydrous)N-Acetylmuramyl-tetrapeptide amidase, encoded by WP_022940783.1.
- N-Acetyl-D-glucosamine(anhydrous)N-Acetylmuramyl-tetrapeptide + H2O => N-Acetyl-D-glucosamine + 1,6-anhydrous-N-Acetylmuramyl-tetrapeptide in the cytosol. N-Acetyl-D-glucosamine(anhydrous)N-Acetylmuramyl-tetrapeptide beta -1,4-N-acetylglucosaminidase, encoded by WP_022940747.1.
- 1,6-anhydrous-N-Acetylmuramyl-tetrapeptide + H2O => L-alanine-D-glutamate-meso-2,6-diaminoheptanedioate-D-alanine + 1,6-anhydrous-N-Acetylmuramate in the cytosol. Anhydrous-N-Acetylmuramyl-tetrapeptide amidase, encoded by WP_022940783.1.
- H2O + Two disacharide linked murein units, pentapeptide crosslinked tetrapeptide (A2pm->D-ala) (middle of chain) => Two linked disacharide pentapeptide and tetrapeptide murein units (uncrosslinked, middle of chain) in the periplasm. Murein D,D-endopeptidase (murein5px4p) (periplasm), encoded by WP_022940949.1.
- H2O + Three disacharide linked murein units (tetrapeptide crosslinked tetrapeptide (A2pm->D-ala) & tetrapeptide corsslinked tetrapeptide (A2pm->D-ala)) (middle of chain) => Three disacharide linked murein units (tetrapeptide crosslinked tetrapeptide (A2pm->D-ala), one uncrosslinked tetrapaptide) (middle of chain) in the periplasm. Murein D,D-endopeptidase (murein4px4px4p) (periplasm), encoded by WP_022940949.1.
- Three disacharide linked murein units (tetrapeptide crosslinked tetrapeptide (A2pm->D-ala), one uncrosslinked tetrapaptide) (middle of chain) => N-Acetyl-D-glucosamine(anhydrous)N-Acetylmuramyl-tetrapeptide + Two disacharide linked murein units, tetrapeptide corsslinked tetrapeptide (A2pm->D-ala) (middle of chain) in the periplasm. Murein lytic transglycosylase (murein4px4p4p) (periplasm), encoded by WP_022940578.1 or WP_022940854.1 or WP_022941808.1 or WP_022942587.1 or WP_028866522.1 or WP_028866665.1.
- H2O + Two disacharide linked murein units, tetrapeptide corsslinked tetrapeptide (A2pm->D-ala) (middle of chain) => Two linked disacharide tetrapeptide murein units (uncrosslinked, middle of chain) in the periplasm. Murein D,D-endopeptidase (murein4px4p) (periplasm), encoded by WP_022940949.1.
- Two linked disacharide tetrapeptide murein units (uncrosslinked, middle of chain) => 2 N-Acetyl-D-glucosamine(anhydrous)N-Acetylmuramyl-tetrapeptide in the periplasm. Murein lytic transglycosylase (murein4p4p) (periplasm), encoded by WP_022940578.1 or WP_022940854.1 or WP_022941808.1 or WP_022942587.1 or WP_028866522.1 or WP_028866665.1.
- H2O + Two disacharide linked murein units, tripeptide crosslinked tripeptide (A2pm->A2pm) (middle of chain) => Two linked disacharide tripeptide murein units (uncrosslinked, middle of chain) in the periplasm. Murein L,D-endopeptidase (murein3px3p) (periplasm), encoded by WP_022940743.1 or WP_022941078.1 or WP_022941946.1 or WP_022943109.1.
- Two linked disacharide tripeptide murein units (uncrosslinked, middle of chain) => 2 N-Acetyl-D-glucosamine(anhydrous)N-Acetylmuramyl-tripeptide in the periplasm. Murein lytic transglycosylase (murein3p3p) (periplasm), encoded by WP_022940578.1 or WP_022940854.1 or WP_022941808.1 or WP_022942587.1 or WP_028866522.1 or WP_028866665.1.
- H2O + Two disacharide linked murein units, pentapeptide corsslinked tripeptide (A2pm->A2pm) (middle of chain) => Two linked disacharide pentapeptide and tripeptide murein units (uncrosslinked, middle of chain) in the periplasm. Murein L,D-endopeptidase (murein5px3p) (periplasm), encoded by WP_022940743.1 or WP_022941078.1 or WP_022941946.1 or WP_022943109.1.

Genes: WP_022940362.1, WP_022940363.1, WP_022940364.1, WP_022940365.1, WP_022940366.1, WP_022941557.1, WP_022940783.1, WP_022942998.1, WP_022940747.1, WP_022941296.1, WP_022942553.1, WP_022941162.1, WP_022940949.1, WP_022940743.1, WP_022941078.1, WP_022941946.1, WP_022943109.1, WP_022940578.1, WP_022940854.1, WP_022941808.1, WP_022942587.1, WP_028866522.1, WP_028866665.1, WP_022940488.1